Organism: Streptococcus parasanguinis ATCC 15912. Proteins placed by automatic annotation (unreviewed entries).

Sub-pathway: AMP from IMP
Step 1 of 2: adenylosuccinate synthase (EC 6.3.4.4). Genes: purA (HMPREF0833_11346, F8DKK3)
  IMP + L-aspartate + GTP = N(6)-(1,2-dicarboxyethyl)-AMP + GDP + phosphate + 2 H(+) [RHEA:15753]
Step 2 of 2: adenylosuccinate lyase (EC 4.3.2.2). Genes: purB (HMPREF0833_11515, F8DFZ1)
  N(6)-(1,2-dicarboxyethyl)-AMP = fumarate + AMP [RHEA:16853]
  (2S)-2-[5-amino-1-(5-phospho-beta-D-ribosyl)imidazole-4-carboxamido]succinate = 5-amino-1-(5-phospho-beta-D-ribosyl)imidazole-4-carboxamide + fumarate [RHEA:23920]

Pathway: AMP biosynthesis via de novo pathway (purine metabolism) in Streptococcus parasanguinis ATCC 15912.
